Ligand: RSPO4
Organism: Callithrix jacchus

Receptors in cell-cell communication lists:
- LGR4: listed by ConnectomeDB2025; inferred from the human pair; PMID 21693646, 21727895
- LGR5: listed by ConnectomeDB2025; inferred from the human pair; PMID 21693646, 21727895
- LGR6: listed by ConnectomeDB2025; inferred from the human pair; PMID 21727895